Organism: Fluoribacter dumoffii. Proteins placed by automatic annotation (unreviewed entries).

Sub-pathway: L-tryptophan from chorismate
Step 1 of 5: anthranilate synthase (EC 4.1.3.27). Genes: trpE (NCTC11370_01290, A0A377G8T3)
  chorismate + L-glutamine = anthranilate + pyruvate + L-glutamate + H(+) [RHEA:21732]
Step 2 of 5: anthranilate phosphoribosyltransferase (EC 2.4.2.18). Genes: trpD (NCTC11370_01938, A0A377GC32)
  N-(5-phospho-beta-D-ribosyl)anthranilate + diphosphate = 5-phospho-alpha-D-ribose 1-diphosphate + anthranilate [RHEA:11768]
Step 3 of 5: phosphoribosylanthranilate isomerase (EC 5.3.1.24). Genes: trpF (NCTC11370_01199, A0A377G9T1)
  N-(5-phospho-beta-D-ribosyl)anthranilate = 1-(2-carboxyphenylamino)-1-deoxy-D-ribulose 5-phosphate [RHEA:21540]
Step 4 of 5: indole-3-glycerol-phosphate synthase (EC 4.1.1.48). Genes: trpC (NCTC11370_01939, A0A377GB56)
  1-(2-carboxyphenylamino)-1-deoxy-D-ribulose 5-phosphate + H(+) = (1S,2R)-1-C-(indol-3-yl)glycerol 3-phosphate + CO2 + H2O [RHEA:23476]
Step 5 of 5: tryptophan synthase (EC 4.2.1.20). Genes: trpB (NCTC11370_01200, A0A377G932), trpA (NCTC11370_01201, A0A377G9H1)
  (1S,2R)-1-C-(indol-3-yl)glycerol 3-phosphate + L-serine = D-glyceraldehyde 3-phosphate + L-tryptophan + H2O [RHEA:10532]

Pathway: L-tryptophan biosynthesis (amino-acid biosynthesis) in Fluoribacter dumoffii.
